Cytosolic glycolysis

Organism: Synechocystis sp. PCC 6803
Source: Plant Reactome R-SPC-1119570; GO: glycolytic process (GO:0006096)

Inferred computationally, by protein orthology, from the curated rice pathway; names of forms and residue numbers follow that pathway's proteins.

Part of: Carbohydrate metabolism

Steps in order:

Step 1: Fructose 1,6-bisphosphate <=> dihydroxyacetone phosphate + glyceraldehyde 3-phosphate [cytosol]
Inputs: F1,6PP
Outputs: DHAP + GA3P
Compartment: cytosol
Enzyme or catalyst: fructose-bisphosphate aldolase, fructose-bisphosphate aldolase activity (EC 4.1.2.13)
Where:
  F1,6PP = beta-D-fructofuranose 1,6-bisphosphate(4-)
  DHAP = glycerone phosphate(2-)
  GA3P = D-glyceraldehyde 3-phosphate(2-)
  fructose-bisphosphate aldolase = any of fda
Leads to: step 2
Leads on, in another pathway, to: D-glyceraldehyde 3-phosphate <=> dihydroxyacetone phosphate (in Calvin cycle)

Step 2: D-glyceraldehyde 3-phosphate + NAD+ + orthophosphate <=> 1,3-bisphospho-D-glycerate + NADH + H+ [cytosol]
Inputs: GA3P + NAD+ + Pi
Outputs: 1,3BPG + NADH + H+
Compartment: cytosol
Enzyme or catalyst: gap1, glyceraldehyde-3-phosphate dehydrogenase (NAD+) (phosphorylating) activity (EC 1.2.1.12)
Where:
  1,3BPG = 3-phosphonato-D-glyceroyl phosphate(4-)
Leads to: step 3
Leads on, in another pathway, to: 1,3-bisphospho-D-glycerate + ADP <=> 3-phosphoglycerate + ATP (in Calvin cycle); Fructose 1,6-bisphosphate <=> dihydroxyacetone phosphate + glyceraldehyde 3-phosphate (in Calvin cycle)

Step 3: 1,3-bisphospho-D-glycerate + ADP <=> 3-phosphoglycerate + ATP [cytosol]
Inputs: 1,3BPG + ADP
Outputs: 3PG + ATP
Compartment: cytosol
Enzyme or catalyst: phosphoglycerate kinase, phosphoglycerate kinase activity (EC 2.7.2.3)
Where:
  3PG = 3-phosphonato-D-glycerate(3-)
  phosphoglycerate kinase = any of Homologues of phosphoglycerate kinase (LOC_OS02G07260.1)
  Homologues of phosphoglycerate kinase (LOC_OS02G07260.1) = any of trmB, pgk

Participating genes (4): fda, gap1, pgk, trmB